DNA replication in Pseudidiomarina salinarum

Class: Genetic information processing. Proteins placed by automatic annotation (unreviewed entries).

Member: ribonucleoside-diphosphate reductase (EC 1.17.4.1). Genes: IDSA_04590 (A0A094IW96)
  a 2'-deoxyribonucleoside 5'-diphosphate + [thioredoxin]-disulfide + H2O = a ribonucleoside 5'-diphosphate + [thioredoxin]-dithiol [RHEA:23252]
Other members. Genes: IDSA_04595 (A0A094JHC8)
